Biosynthesis of various antibiotics - Candidatus Kuenenia stuttgartensis
KEGG pathway kst00998
Organism: Candidatus Kuenenia stuttgartensis (Prokaryotes > Bacteria > Planctomycetota > Kuenenia)
Derived from the reference map by orthology, which does not show that the pathway is active here.
Only part of this genome's gene assignments is listed here.
Class: Metabolism > Biosynthesis of other secondary metabolites

[Reactions]
* Anthraniloyl-CoA => 2-Methylquinolin-4-ol. Anthraniloyl-CoA + 2 Malonyl-CoA <=> 2-Methylquinolin-4-ol + 3 CO2 + 3 CoA (R12049, EC 2.3.1.-). Catalysed by acyl carrier protein: acpP (KSMBR1_0792), acpP_1 (KSMBR1_1177), acpP_2 (KSMBR1_3472).
